Organism: Tarenaya hassleriana
Source: MapMan bin assignment (PLAZA 5.0)

Genes assigned to this bin (3):
- THA.LOC104806109
- THA.LOC104814271
- THA.LOC104827739

MapMan bin: Protein biosynthesis > translation initiation > mRNA loading > eIF4F mRNA unwinding complex > component eIF4E
Identifier: 17.4.2.3.1
Parent bin: Protein biosynthesis > translation initiation > mRNA loading > eIF4F mRNA unwinding complex
